One subsystem of Gut microbiome atlas model msp_1177, a genome-scale metabolic model of unclassified Ruminococcaceae (metagenomic species pangenome msp_1177): 5 reactions.
The model file names no subsystems; reactions are grouped by the subsystem or pathway that their identifiers have in BiGG, VMH, KEGG or MetaCyc, so a group may be only a fragment of its pathway.

- CoA + Acetoacetyl-CoA → 2 Acetyl-CoA in the cytosol. Acetyl-CoA:acetyl-CoA C-acetyltransferase (EC 2.3.1.16, 2.3.1.9), no gene assigned.
- NADH + H+ + Acetoacetyl-CoA → NAD + (S)-3-Hydroxybutyryl-CoA in the cytosol. (S)-3-Hydroxybutanoyl-CoA:NAD+ oxidoreductase (EC 1.1.1.35, 1.1.1.211), no gene assigned.
- (S)-3-Hydroxybutyryl-CoA ⇌ H2O + Crotonyl-CoA in the cytosol. (S)-3-Hydroxybutanoyl-CoA hydro-lyase (EC 4.2.1.17), no gene assigned.
- NADH + H+ + RCHO → NAD + 1-Alcohol in the cytosol. primary_alcohol:NAD+ oxidoreductase (EC 1.1.1.1, 1.1.1.71), no gene assigned.
- NAD + Reduced rubredoxin ⇌ NADH + H+ + Oxidized rubredoxin in the cytosol. Rubredoxin:NAD+ oxidoreductase (EC 1.18.1.1, 1.18.1.4), no gene assigned.

Subsystem: Fatty Acid Degradation